Organism: Pan troglodytes

Receptors in cell-cell communication lists:
- ITGA3: listed by ConnectomeDB2025; inferred from the human pair; PMID 16413178, 2032285
- ITGA6: listed by ConnectomeDB2025; inferred from the human pair; PMID 12123670, 16413178
- ITGB1: listed by ConnectomeDB2025; inferred from the human pair; PMID 12123670, 16413178
- ITGB4: listed by ConnectomeDB2025; inferred from the human pair; PMID 16413178

Ligand: LAMB3